Organism: Medicago truncatula
Source: MapMan bin assignment (PLAZA 5.0)

Genes assigned to this bin (1):
- Medtr7g087520

MapMan bin: Cell wall organisation > sporopollenin > biosynthesis > medium-chain fatty acid hydroxylase (DEX2)
Identifier: 21.8.1.7
Parent bin: Cell wall organisation > sporopollenin > biosynthesis
